Organism: Chenopodium quinoa
Source: MapMan bin assignment (MapMan store resource 546)

Genes assigned to this bin (3):
- aur62041929-ra
- aur62025900-ra
- aur62029656-ra

MapMan bin: Lipid metabolism > fatty acid metabolism > plastidial fatty acid synthase (ptFAS) system > enoyl-ACP reductase (ER)
Identifier: 5.1.4.5
Parent bin: Lipid metabolism > fatty acid metabolism > plastidial fatty acid synthase (ptFAS) system
